One subsystem of AGORA2 Escherichia coli ERR2221128, a genome-scale metabolic model of Escherichia coli ERR2221128, version 2.01: 27 reactions and 23 genes.

1. (R)-2,3-Dihydroxy-3-methylpentanoate:NADP+ oxidoreductase, EC 1.1.1.86
   (R)-2,3-Dihydroxy-3-methylpentanoate + Nicotinamide adenine dinucleotide phosphate ⇌ (R)-3-Hydroxy-3-methyl-2-oxopentanoate + proton + Nicotinamide adenine dinucleotide phosphate - reduced  (cytosol)
   Genes: ERR2221128.contigs.RAST.CDS.1088

2. (S)-2-Aceto-2-hydroxybutanoate isomerase, EC 1.1.1.86, 5.4.99.3
   (S)-2-Aceto-2-hydroxybutanoate ⇌ (R)-3-Hydroxy-3-methyl-2-oxopentanoate  (cytosol)
   Genes: ERR2221128.contigs.RAST.CDS.1088

3. acyl-CoA dehydrogenase (Isobutiryl-CoA), EC 1.3.8.1
   2 isobutyryl-CoA(4-) + O2 → 2 2-Methylprop-2-enoyl-CoA + 2 Water  (cytosol)
   Genes: ERR2221128.contigs.RAST.CDS.72

4. dihydroxy-acid dehydratase (2,3-dihydroxy-3-methylbutanoate), EC 4.2.1.9
   (R)-2,3-Dihydroxy-3-methylbutanoate → 3-methyl-2-oxobutanoate + Water  (cytosol)
   Genes: ERR2221128.contigs.RAST.CDS.1085

5. 3-methyl-2-oxobutanoate synthase, EC 2.3.3.13, 4.1.3.12
   3-Carboxy-3-hydroxy-4-methylpentanoate + Coenzyme A + proton ⇌ 3-methyl-2-oxobutanoate + Acetyl-CoA + Water  (cytosol)
   Genes: ERR2221128.contigs.RAST.CDS.4860

6. Valine Transaminase, EC 2.6.1.42, 2.6.1.6
   2-Oxoglutarate + L-valine ⇌ 3-methyl-2-oxobutanoate + L-glutamate  (cytosol)
   Genes: ERR2221128.contigs.RAST.CDS.1084

7. Valine-pyruvate aminotransferase, reversible, EC 2.6.1.66
   Pyruvate + L-valine ⇌ 3-methyl-2-oxobutanoate + L-alanine  (cytosol)
   Genes: ERR2221128.contigs.RAST.CDS.1587

8. Isoleucine Transaminase, EC 2.6.1.42
   2-Oxoglutarate + L-isoleucine ⇌ 3-methyl-2-oxopentanoate + L-glutamate  (cytosol)
   Genes: ERR2221128.contigs.RAST.CDS.1084

9. 2-oxoisovalerate dehydrogenase (acylating; 3-methyl-2-oxopentanoate), EC 1.2.1.25
   3-methyl-2-oxopentanoate + Coenzyme A + Nicotinamide adenine dinucleotide → 2-methylbutanoyl-CoA(4-) + Carbon dioxide + Nicotinamide adenine dinucleotide - reduced  (cytosol)

10. (S)-2-methylbutanoyl-CoA:oxygen 2,3-oxidoreductase, EC 1.3.8.1
   2 2-methylbutanoyl-CoA(4-) + O2 → 2 2-methylcrotonoyl-CoA(4-) + 2 Water  (cytosol)
   Genes: ERR2221128.contigs.RAST.CDS.72

11. Leucine Transaminase, EC 2.6.1.42, 2.6.1.6, 2.6.1.67
   2-Oxoglutarate + L-leucine ⇌ 4-methyl-2-oxopentanoate + L-glutamate  (cytosol)
   Genes: ERR2221128.contigs.RAST.CDS.1084

12. 2-oxoisovalerate dehydrogenase (acylating; 4-methyl-2-oxopentaoate), EC 1.2.1.25
   4-methyl-2-oxopentanoate + Coenzyme A + Nicotinamide adenine dinucleotide ⇌ Carbon dioxide + Isovaleryl-CoA + Nicotinamide adenine dinucleotide - reduced  (cytosol)

13. Dihydroxy-acid dehydratase (2,3-dihydroxy-3-methylpentanoate), EC 4.2.1.9
   (R)-2,3-Dihydroxy-3-methylpentanoate → 3-methyl-2-oxopentanoate + Water  (cytosol)
   Genes: ERR2221128.contigs.RAST.CDS.1085

14. 3 hydroxyisobutyrate dehydrogenase, EC 1.1.1.31
   3-hydroxy-2-methylpropanoate + Nicotinamide adenine dinucleotide → 2-methyl-3-oxopropanoate + proton + Nicotinamide adenine dinucleotide - reduced  (cytosol)
   Genes: ERR2221128.contigs.RAST.CDS.1180 or ERR2221128.contigs.RAST.CDS.2872

15. 3-isopropylmalate dehydrogenase (EC 1.1.1.85)
   3-Carboxy-2-hydroxy-4-methylpentanoate + Nicotinamide adenine dinucleotide ⇌ 3-Carboxy-4-methyl-2-oxopentanoate + proton + Nicotinamide adenine dinucleotide - reduced  (cytosol)
   Genes: ERR2221128.contigs.RAST.CDS.4859

16. 2-Oxo-4-methyl-3-carboxypentanoate decarboxylation, EC 1.1.1.85
   3-Carboxy-4-methyl-2-oxopentanoate + proton → 4-methyl-2-oxopentanoate + Carbon dioxide  (cytosol)

17. 3-isopropylmalate dehydratase, EC 4.2.1.33
   3-Carboxy-2-hydroxy-4-methylpentanoate ⇌ 2-Isopropylmaleate + Water  (cytosol)
   Genes: ERR2221128.contigs.RAST.CDS.4857 or ERR2221128.contigs.RAST.CDS.4858 or (ERR2221128.contigs.RAST.CDS.4858 and ERR2221128.contigs.RAST.CDS.4857)

18. 2-isopropylmalate hydratase, EC 4.2.1.33
   2-Isopropylmaleate + Water ⇌ 3-Carboxy-3-hydroxy-4-methylpentanoate  (cytosol)
   Genes: ERR2221128.contigs.RAST.CDS.4857 or ERR2221128.contigs.RAST.CDS.4858 or (ERR2221128.contigs.RAST.CDS.4858 and ERR2221128.contigs.RAST.CDS.4857)

19. ketol-acid reductoisomerase (2,3-dihydroxy-3-methylbutanoate), EC 1.1.1.86
   (R)-2,3-Dihydroxy-3-methylbutanoate + Nicotinamide adenine dinucleotide phosphate ⇌ (S)-2-Acetolactate + proton + Nicotinamide adenine dinucleotide phosphate - reduced  (cytosol)
   Genes: ERR2221128.contigs.RAST.CDS.1088

20. 2-Acetolactate pyruvate-lyase (carboxylating), EC 2.2.1.6
   (S)-2-Acetolactate + Thiamine diphosphate ⇌ Hydroxy ethyl Thiamin diphosphate + Pyruvate  (cytosol)
   Genes: (ERR2221128.contigs.RAST.CDS.1483 or ERR2221128.contigs.RAST.CDS.373 or ERR2221128.contigs.RAST.CDS.4863 or ERR2221128.contigs.RAST.CDS.1083) and (ERR2221128.contigs.RAST.CDS.1082 or ERR2221128.contigs.RAST.CDS.4862 or ERR2221128.contigs.RAST.CDS.1482)

21. (S)-2-Aceto-2-hydroxybutanoate pyruvate-lyase (carboxylating), EC 2.2.1.6
   2-Oxobutanoate + Hydroxy ethyl Thiamin diphosphate ⇌ (S)-2-Aceto-2-hydroxybutanoate + Thiamine diphosphate  (cytosol)
   Genes: (ERR2221128.contigs.RAST.CDS.1083 or ERR2221128.contigs.RAST.CDS.1483 or ERR2221128.contigs.RAST.CDS.373 or ERR2221128.contigs.RAST.CDS.4863) and (ERR2221128.contigs.RAST.CDS.1082 or ERR2221128.contigs.RAST.CDS.4862 or ERR2221128.contigs.RAST.CDS.1482)

22. pyruvatethiamin diphosphate acetaldehydetransferase, EC 2.2.1.6
   proton + Pyruvate + Thiamine diphosphate → Carbon dioxide + Hydroxy ethyl Thiamin diphosphate  (cytosol)
   Genes: ((ERR2221128.contigs.RAST.CDS.1082 or ERR2221128.contigs.RAST.CDS.4862 or ERR2221128.contigs.RAST.CDS.1482) and (ERR2221128.contigs.RAST.CDS.1483 or ERR2221128.contigs.RAST.CDS.4863 or ERR2221128.contigs.RAST.CDS.373 or ERR2221128.contigs.RAST.CDS.1083)) or ERR2221128.contigs.RAST.CDS.4901

23. Lipoamide synthase, EC 1.2.4.1
   S-Acetyldihydrolipoamide + Thiamine diphosphate → Hydroxy ethyl Thiamin diphosphate + lipoamide  (cytosol)
   Genes: ERR2221128.contigs.RAST.CDS.4901

24. (S)-2-Acetolactate isomerase, EC 5.4.99.3, 1.1.1.86
   (S)-2-Acetolactate ⇌ 2-Oxo-3-hydroxyisovalerate  (cytosol)
   Genes: ERR2221128.contigs.RAST.CDS.1088

25. ketol-acid reductoisomerase (2,3-dihydroxy-3-methylbutanoate), EC 1.1.1.86
   (R)-2,3-Dihydroxy-3-methylbutanoate + Nicotinamide adenine dinucleotide phosphate ⇌ 2-Oxo-3-hydroxyisovalerate + proton + Nicotinamide adenine dinucleotide phosphate - reduced  (cytosol)
   Genes: ERR2221128.contigs.RAST.CDS.1088

26. 2-Methylacetyl-CoA thiolase, EC 2.3.1.16
   2-methylacetoacetyl-CoA(4-) + Coenzyme A → Acetyl-CoA + Propanoyl-CoA  (cytosol)
   Genes: ERR2221128.contigs.RAST.CDS.2873 or ERR2221128.contigs.RAST.CDS.1179 or ERR2221128.contigs.RAST.CDS.2755

27. methylmalonate-semialdehyde dehydrogenase (propanol), EC 1.2.1.27
   Coenzyme A + Nicotinamide adenine dinucleotide + Propanal → proton + Nicotinamide adenine dinucleotide - reduced + Propanoyl-CoA  (cytosol)
   Genes: ERR2221128.contigs.RAST.CDS.2531

Subsystem: Valine, leucine, and isoleucine metabolism